MapMan bin: RNA processing > pre-RNA splicing > spliceosome assembly and disassembly > RNA helicase activities > RNA helicase (Sub2)
Species: Glycine max
Database: MapMan bin assignment (MapMan store resource 533)
Identifier: 16.1.5.1.1
Parent bin: RNA processing > pre-RNA splicing > spliceosome assembly and disassembly > RNA helicase activities

Genes assigned to this bin (4):
- LOC100785358 (DEAD-box ATP-dependent RNA helicase 15)
- LOC100796232 (DEAD-box ATP-dependent RNA helicase 15)
- LOC100799082 (DEAD-box ATP-dependent RNA helicase 15)
- LOC100808957 (DEAD-box ATP-dependent RNA helicase 15)
